Cytokine-cytokine receptor interaction - Cariama cristata (Red-legged seriema)
KEGG pathway ccri04060
Organism: Cariama cristata (Red-legged seriema) (Eukaryotes > Animals > Birds > Cariamiformes)
Derived from the reference map by orthology, which does not show that the pathway is active here.
Class: Environmental Information Processing > Signaling molecules and interaction

Interactions and regulation (reference wiring, genes placed by orthology):
IL6 activates 104165720 [IL6ST].
104154797 [IFNA] activates the complex of IFNAR2 + IFNAR1.
104161798 [CCL1] activates 104161597 [CCR8]/104155820 [CCR8] and ACKR4.
CCL21 activates ACKR4 and CCR7.
104161407 [IL8]/104161408 [IL8] activates 104161952 [CXCR2].
104157355 [IL2] activates the complex of 104169538 [IL2RG] + IL2RB + 104162749 [IL2RA] and the complex of 104169538 [IL2RG] + IL2RB.
104156586 [IL7] activates the complex of IL7R + 104169538 [IL2RG].
IL12A/IL12B activates 104157856 [IL12RB2].
IFNG activates the complex of IFNGR2 + 104159718 [IFNGR1].
FASLG activates TNFRSF6B and FAS.
104167513 [TGFB2] is linked to the complex of TGFBR1 + TGFBR2/104163511 [TGFBR2] (relation type not given).
TGFB3 is linked to the complex of TGFBR1 + TGFBR2/104163511 [TGFBR2] and the complex of ACVRL1 + TGFBR2/104163511 [TGFBR2] (relation type not given).
104161018 [BMP2]/104167555 [BMP2] activates the complex of BMPR1A + ACVR2A, the complex of BMPR1A + ACVR2B, the complex of BMPR1A + BMPR2, the complex of ACVR2A + BMPR1B, the complex of BMPR1B + ACVR2B and the complex of BMPR2 + BMPR1B.
BMP4 activates the complex of BMPR1A + ACVR2A, the complex of BMPR1A + ACVR2B, the complex of BMPR1A + BMPR2, the complex of ACVR2A + BMPR1B, the complex of BMPR1B + ACVR2B and the complex of BMPR2 + BMPR1B.
GDF5 activates the complex of BMPR1A + ACVR2A, the complex of BMPR1A + ACVR2B, the complex of BMPR1A + BMPR2, the complex of ACVR2A + BMPR1B, the complex of BMPR1B + ACVR2B and the complex of BMPR2 + BMPR1B.
104157269 [CCL17]/104157270 [CCL17] activates CCR4.
CCL5 activates CCR4.
IL15 activates the complex of IL15RA + 104169538 [IL2RG] + IL2RB.
EBI3 activates 104165720 [IL6ST].
104160975 [IL1B] activates the complex of 104159200 [IL1RAP]/104159495 [IL1RAP] + 104168439 [IL1R1] and 104163028 [IL1R2].
TNFSF15 activates TNFRSF6B.
TNFSF10 activates 104167180 [TNFRSF10A_B].
GDF2 is linked to the complex of ACVRL1 + ACVR2A and the complex of ACVRL1 + BMPR2 (relation type not given).
BMP10 is linked to the complex of ACVRL1 + ACVR2A and the complex of ACVRL1 + BMPR2 (relation type not given).
BMP3 is linked to ACVR2B (relation type not given).
BMP15 activates the complex of BMPR2 + BMPR1B.
CXCL13 activates CXCR5.
CXCL12 activates CXCR4 and ACKR3.
IL18 activates the complex of IL18RAP + IL18R1.
EDA activates EDAR.
GDF10 is linked to the complex of 104169136 [ACVR1B] + ACVR2A (relation type not given).
104158028 [IL17A] activates IL17RA.
TNFSF11 activates TNFRSF11B and TNFRSF11A.
104161518 [TNFSF8] activates TNFRSF8.
INHBA is linked to the complex of 104169136 [ACVR1B] + ACVR2A and the complex of 104169136 [ACVR1B] + ACVR2B (relation type not given).
INHBB is linked to the complex of 104169136 [ACVR1B] + ACVR2A, the complex of 104169136 [ACVR1B] + ACVR2B, the complex of 104158235 [ACVR1C] + ACVR2A and the complex of 104158235 [ACVR1C] + ACVR2B (relation type not given).
GDF1 is linked to the complex of 104169136 [ACVR1B] + ACVR2A, the complex of 104169136 [ACVR1B] + ACVR2B, the complex of 104158235 [ACVR1C] + ACVR2A and the complex of 104158235 [ACVR1C] + ACVR2B (relation type not given).
NODAL is linked to the complex of 104169136 [ACVR1B] + ACVR2A, the complex of 104169136 [ACVR1B] + ACVR2B, the complex of 104158235 [ACVR1C] + ACVR2A and the complex of 104158235 [ACVR1C] + ACVR2B (relation type not given).
MSTN activates the complex of TGFBR1 + ACVR2B and the complex of 104169136 [ACVR1B] + ACVR2B.
BMP5 activates ACVR2A, ACVR2B, BMPR2, the complex of BMPR1A + ACVR2A, the complex of BMPR1A + ACVR2B, the complex of BMPR1A + BMPR2, the complex of BMPR1B + ACVR2A, the complex of BMPR1B + ACVR2B and the complex of BMPR2 + BMPR1B.
BMP7 activates ACVR2A, ACVR2B, BMPR2, the complex of BMPR1A + ACVR2A, the complex of BMPR1A + ACVR2B, the complex of BMPR1A + BMPR2, the complex of BMPR1B + ACVR2A, the complex of BMPR1B + ACVR2B and the complex of BMPR2 + BMPR1B.
104154939 [XCL] activates XCR1.
IL10 activates the complex of IL10RB + 104161270 [IL10RA].
104156427 [IL17F] activates IL17RA.
CD40LG activates 104157779 [TNFRSF5].
GDF9 is linked to the complex of 104169136 [ACVR1B] + BMPR2 (relation type not given).
CCL20 activates CCR6.
104157271 [CX3CL1] activates CX3CR1.
104163159 [GH] activates GHR.
PRL activates PRLR.
104164293 [IL20] activates the complex of IL20RA + IL20RB and IL20RB.
IL22 activates IL10RB.
IL16 activates 104161859 [CD4].
TNFSF13B activates TNFRSF17 and TNFRSF13B.
104165106 [IFNL2_3] activates IL10RB.
CSF1 activates CSF1R.

Genes:
104161798: C-C motif chemokine 13-like [K05514]
CCL21 (104159135): C-C motif chemokine 21 [K16062]
104160692: C-C motif chemokine 4 homolog isoform X1 [K12964]
104160693: C-C motif chemokine 4-like [K12964]
104157269: LOW QUALITY PROTEIN: C-C motif chemokine 5-like [K21083]
104157270: C-C motif chemokine 5-like [K21083]
CCL5 (104164572): C-C motif chemokine 5 [K12499]
CCL20 (104167243): C-C motif chemokine 20 [K14625]
104161407: interleukin-8-like [K10030]
104161408: interleukin-8 [K10030]
CXCL13 (104162455): C-X-C motif chemokine 13 [K10032]
CXCL12 (104165585): stromal cell-derived factor 1 [K10031]
CXCL14 (104164969): C-X-C motif chemokine 14 [K10033]
104154939: lymphotactin-like [K05507]
104157271: fractalkine-like [K05508]
104157355: uncharacterized protein LOC104157355 [K05429]
104156586: interleukin-7-like [K05431]
IL15 (104166918): interleukin-15 [K05433]
104163159: LOW QUALITY PROTEIN: somatotropin-like [K05438]
PRL (104168062): prolactin [K05439]
THPO (104169516): thrombopoietin [K06854]
IL6 (104156476): LOW QUALITY PROTEIN: interleukin-6 [K05405]
IL12A (104157671): interleukin-12 subunit alpha [K05406]
IL12B (104162398): interleukin-12 subunit beta [K05425]
EBI3 (104163535): interleukin-27 subunit beta [K24476]
IL10 (104163255): interleukin-10 [K05443]
104164293: interleukin-20-like [K22667]
IL22 (104165561): interleukin-22 [K05445]
104165106: LOW QUALITY PROTEIN: interferon lambda-3-like [K22669]
104154797: interferon epsilon-like [K05414]
IFNG (104162832): interferon gamma [K04687]
104160975: LOW QUALITY PROTEIN: interleukin-1 beta-like [K04519]
IL18 (104156327): interleukin-18 isoform X1 [K05482]
104158028: interleukin-17F-like [K05489]
104156427: interleukin-17F-like [K05494]
IL17B (104163604): interleukin-17B [K05490]
IL17D (104157158): interleukin-17D [K05492]
IL16 (104167512): pro-interleukin-16 [K22628]
CSF1 (104165318): macrophage colony-stimulating factor 1 [K05453]
FASLG (104161769): tumor necrosis factor ligand superfamily member 6 [K04389]
TNFSF15 (104167230): tumor necrosis factor ligand superfamily member 15 [K05478]
TNFSF10 (104156104): LOW QUALITY PROTEIN: tumor necrosis factor ligand superfamily member 10 [K04721]
EDA (104160836): ectodysplasin-A [K05480]
NGF (104158773): beta-nerve growth factor [K02582]
TNFSF11 (104165582): LOW QUALITY PROTEIN: tumor necrosis factor ligand superfamily member 11 [K05473]
104161518: tumor necrosis factor ligand superfamily member 8-like [K05471]
CD40LG (104163798): CD40 ligand [K03161]
TNFSF13B (104164088): tumor necrosis factor ligand superfamily member 13B [K05476]
104167513: transforming growth factor beta-2-like [K13376]
TGFB3 (104166693): transforming growth factor beta-3 [K13377]
GDF2 (104168177): growth/differentiation factor 2 [K05503]
BMP10 (104164799): bone morphogenetic protein 10 [K22670]
BMP3 (104154479): bone morphogenetic protein 3 [K05496]
GDF10 (104168180): bone morphogenetic protein 3B [K22674]
MSTN (104155832): growth/differentiation factor 8 isoform X1 [K05497]
INHBA (104164450): inhibin beta A chain [K04667]
INHBB (104161719): inhibin beta B chain [K22687]
GDF1 (104157431): LOW QUALITY PROTEIN: embryonic growth/differentiation factor 1 [K05495]
NODAL (104160785): nodal homolog [K04666]
GDF9 (104160011): growth/differentiation factor 9 [K22673]
INHBC (104163557): inhibin beta C chain [K22688]
104161291: inhibin beta C chain-like [K22689]
104161018: bone morphogenetic protein 7-like [K21283]
104167555: bone morphogenetic protein 2-like [K21283]
BMP4 (104168548): bone morphogenetic protein 4 [K04662]
GDF5 (104169094): growth/differentiation factor 5 [K04664]
BMP15 (104158183): bone morphogenetic protein 15 [K05498]
BMP5 (104162151): bone morphogenetic protein 5 [K04663]
BMP7 (104168444): bone morphogenetic protein 7 [K16621]
104161597: C-C chemokine receptor type 4-like [K04183]
104155820: C-C chemokine receptor type 8-like [K04183]
CCR9 (104167492): C-C chemokine receptor type 9 [K04184]
ACKR4 (104159032): atypical chemokine receptor 4 [K04186]
CCR7 (104158923): LOW QUALITY PROTEIN: C-C chemokine receptor type 7 [K04182]
CCR4 (104164882): C-C chemokine receptor type 4 [K04179]
CCR6 (104157379): C-C chemokine receptor type 6 [K04181]
104161952: C-X-C chemokine receptor type 2-like [K05050]
CXCR5 (104162928): C-X-C chemokine receptor type 5 [K04190]
CXCR4 (104156851): C-X-C chemokine receptor type 4 [K04189]
ACKR3 (104165870): atypical chemokine receptor 3 [K04304]
CXCR6 (104167491): C-X-C chemokine receptor type 6 [K04191]
XCR1 (104163454): chemokine XC receptor 1 [K04193]
CX3CR1 (104164891): CX3C chemokine receptor 1 [K04192]
104162749: interleukin-2 receptor subunit alpha-like [K05068]
IL2RB (104169334): interleukin-2 receptor subunit beta [K05069]
104169538: cytokine receptor common subunit gamma-like [K05070]
IL4R (104169551): interleukin-4 receptor subunit alpha [K05071]
IL7R (104160354): interleukin-7 receptor subunit alpha [K05072]
IL15RA (104169518): interleukin-15 receptor subunit alpha [K05074]
IL21R (104167272): interleukin-21 receptor [K05075]
CRLF2 (104155531): cytokine receptor-like factor 2 [K05078]
IL5RA (104168445): interleukin-5 receptor subunit alpha [K05067]
104156959: granulocyte-macrophage colony-stimulating factor receptor subunit alpha-like [K05066]
104163345: LOW QUALITY PROTEIN: granulocyte-macrophage colony-stimulating factor receptor subunit alpha-like [K05066]
IL13RA1 (104165100): interleukin-13 receptor subunit alpha-1 [K05076]
IL13RA2 (104169471): interleukin-13 receptor subunit alpha-2 [K05077]
GHR (104155097): growth hormone receptor [K05080]
PRLR (104163882): prolactin receptor isoform X1 [K05081]
LEPR (104157372): LOW QUALITY PROTEIN: leptin receptor [K05062]
104165720: interleukin-6 receptor subunit beta-like [K05060]
IL11RA (104161259): interleukin-11 receptor subunit alpha [K05056]
104157856: interleukin-12 receptor subunit beta-2-like [K05064]
104167598: ciliary neurotrophic factor receptor subunit alpha [K05059]
104155047: leukemia inhibitory factor receptor-like [K05058]
104166632: oncostatin-M-specific receptor subunit beta-like [K05057]
104161270: LOW QUALITY PROTEIN: uncharacterized protein LOC104161270 [K05134]
IL10RB (104156519): interleukin-10 receptor subunit beta [K05135]
IL20RA (104160437): interleukin-20 receptor subunit alpha [K05136]
IL20RB (104168380): interleukin-20 receptor subunit beta [K05137]
IFNAR1 (104154572): interferon alpha/beta receptor 1 [K05130]
IFNAR2 (104157884): interferon alpha/beta receptor 2 [K05131]
104159718: interferon gamma receptor 1-like [K05132]
IFNGR2 (104167679): interferon gamma receptor 2 [K05133]
104168439: interleukin-1 receptor type 1-like [K04386]
104159200: interleukin-1 receptor accessory protein-like [K04723]
104159495: interleukin-1 receptor accessory protein-like [K04723]
104163028: interleukin-1 receptor type 2-like [K04387]
104154642: interleukin-1 receptor-like 2 [K05172]
IL18R1 (104164737): interleukin-18 receptor 1 [K05173]
IL18RAP (104164739): LOW QUALITY PROTEIN: interleukin-18 receptor accessory protein [K05174]
IL33R (104157356): interleukin-1 receptor-like 1 isoform X1 [K05171]
IL17RA (104155136): interleukin-17 receptor A [K05164]
104161859: T-cell surface glycoprotein CD4-like [K06454]
CSF1R (104163904): LOW QUALITY PROTEIN: macrophage colony-stimulating factor 1 receptor [K05090; EC 2.7.10.1]
104157899: tumor necrosis factor receptor superfamily member 1A-like [K03158]
TNFRSF1B (104154481): tumor necrosis factor receptor superfamily member 1B [K05141]
TNFRSF6B (104160204): tumor necrosis factor receptor superfamily member 6B [K05143]
FAS (104161391): tumor necrosis factor receptor superfamily member 6 [K04390]
104167180: tumor necrosis factor receptor superfamily member 25-like [K04722]
TNFRSF21 (104163470): tumor necrosis factor receptor superfamily member 21 [K05157]
EDAR (104168297): tumor necrosis factor receptor superfamily member EDAR [K05162]
TNFRSF11B (104156348): tumor necrosis factor receptor superfamily member 11B [K05148]
TNFRSF11A (104164061): tumor necrosis factor receptor superfamily member 11A [K05147]
TNFRSF8 (104161934): tumor necrosis factor receptor superfamily member 8 [K05145]
104157779: tumor necrosis factor receptor superfamily member 5-like [K03160]
TNFRSF4 (104162072): tumor necrosis factor receptor superfamily member 4 [K05142]
TNFRSF18 (104162075): tumor necrosis factor receptor superfamily member 18 [K05154]
TNFRSF17 (104155380): tumor necrosis factor receptor superfamily member 17 [K05153]
TNFRSF13B (104169389): tumor necrosis factor receptor superfamily member 13B [K05150]
104157390: tumor necrosis factor receptor superfamily member 19-like [K05155]
RELL2 (104156646): RELT-like protein 2 [K26541]
RELL1 (104155952): RELT-like protein 1 [K26541]
TGFBR1 (104156424): TGF-beta receptor type-1 [K04674; EC 2.7.11.30]
TGFBR2 (104158018): TGF-beta receptor type-2 [K04388; EC 2.7.11.30]
104163511: LOW QUALITY PROTEIN: TGF-beta receptor type-2-like [K04388; EC 2.7.11.30]
ACVRL1 (104161479): serine/threonine-protein kinase receptor R3 [K13594; EC 2.7.11.30]
ACVR2A (104168653): activin receptor type-2A [K04670; EC 2.7.11.30]
BMPR2 (104157428): bone morphogenetic protein receptor type-2 [K04671; EC 2.7.11.30]
ACVR2B (104165928): activin receptor type-2B [K13596; EC 2.7.11.30]
104169136: LOW QUALITY PROTEIN: activin receptor type-1B-like [K13567; EC 2.7.11.30]
104158235: activin receptor type-1C-like [K13568; EC 2.7.11.30]
BMPR1A (104164838): LOW QUALITY PROTEIN: bone morphogenetic protein receptor type-1A [K04673; EC 2.7.11.30]
BMPR1B (104158928): bone morphogenetic protein receptor type-1B [K13578; EC 2.7.11.30]
